Regulon: ONIVA05G29400 targets
Species: Oryza nivara
Database: PlantRegMap
Method: promoter scan with the factor's binding motif, no further support

Genes with the motif in their promoter (326):
EPlONIG00000000566, EPlONIG00000000811, EPlONIG00000000894, EPlONIG00000000955, EPlONIG00000001253, EPlONIG00000001342, EPlONIG00000001431, EPlONIG00000001672, EPlONIG00000001701, EPlONIG00000001804, EPlONIG00000001924, ONIVA01G00310, ONIVA01G02370, ONIVA01G04050, ONIVA01G04660, ONIVA01G06930, ONIVA01G07330, ONIVA01G08670, ONIVA01G10400, ONIVA01G10510, ONIVA01G12000, ONIVA01G12090, ONIVA01G13300, ONIVA01G16760, ONIVA01G19280,
ONIVA01G19880, ONIVA01G23160, ONIVA01G23750, ONIVA01G24750, ONIVA01G24950, ONIVA01G27330, ONIVA01G27700, ONIVA01G27920, ONIVA01G29450, ONIVA01G31250, ONIVA01G36340, ONIVA01G39010, ONIVA01G39030, ONIVA01G39570, ONIVA01G42350, ONIVA01G44540, ONIVA01G44800, ONIVA01G45060, ONIVA01G45410, ONIVA01G45700, ONIVA01G47670, ONIVA01G47830, ONIVA01G49440, ONIVA01G49890, ONIVA02G00240,
ONIVA02G02780, ONIVA02G02910, ONIVA02G03230, ONIVA02G04670, ONIVA02G05880, ONIVA02G05930, ONIVA02G06480, ONIVA02G07130, ONIVA02G07440, ONIVA02G07540, ONIVA02G07800, ONIVA02G07930, ONIVA02G09260, ONIVA02G09270, ONIVA02G10440, ONIVA02G12560, ONIVA02G13250, ONIVA02G14030, ONIVA02G15610, ONIVA02G18580, ONIVA02G20280, ONIVA02G21920, ONIVA02G23600, ONIVA02G27060, ONIVA02G28630,
ONIVA02G28900, ONIVA02G31380, ONIVA02G31670, ONIVA02G35450, ONIVA02G39030, ONIVA02G39510, ONIVA02G39800, ONIVA02G39970, ONIVA02G40460, ONIVA02G40760, ONIVA02G40970, ONIVA02G41280, ONIVA02G41370, ONIVA03G00260, ONIVA03G00300, ONIVA03G00620, ONIVA03G00660, ONIVA03G06910, ONIVA03G08380, ONIVA03G09420, ONIVA03G10620, ONIVA03G12190, ONIVA03G14370, ONIVA03G14910, ONIVA03G17550,
ONIVA03G17890, ONIVA03G19660, ONIVA03G20640, ONIVA03G21720, ONIVA03G24830, ONIVA03G25480, ONIVA03G26640, ONIVA03G28180, ONIVA03G28760, ONIVA03G29080, ONIVA03G31050, ONIVA03G31100, ONIVA03G33560, ONIVA03G33770, ONIVA03G35870, ONIVA03G36770, ONIVA03G38470, ONIVA03G38590, ONIVA03G39390, ONIVA03G39420, ONIVA03G39850, ONIVA03G40510, ONIVA03G40630, ONIVA03G41610, ONIVA03G41880,
ONIVA03G43190, ONIVA04G00590, ONIVA04G02130, ONIVA04G03050, ONIVA04G05460, ONIVA04G06340, ONIVA04G07670, ONIVA04G08080, ONIVA04G09110, ONIVA04G10460, ONIVA04G10860, ONIVA04G11150, ONIVA04G12270, ONIVA04G12640, ONIVA04G12770, ONIVA04G12850, ONIVA04G14050, ONIVA04G14590, ONIVA04G16840, ONIVA04G18830, ONIVA04G21110, ONIVA04G22030, ONIVA04G22400, ONIVA04G23580, ONIVA04G23940,
ONIVA04G26060, ONIVA05G02030, ONIVA05G03120, ONIVA05G03200, ONIVA05G04730, ONIVA05G07180, ONIVA05G07370, ONIVA05G07530, ONIVA05G09430, ONIVA05G09950, ONIVA05G10540, ONIVA05G10920, ONIVA05G12320, ONIVA05G12440, ONIVA05G13650, ONIVA05G17950, ONIVA05G18350, ONIVA05G22230, ONIVA05G23570, ONIVA05G25550, ONIVA05G27420, ONIVA05G27850, ONIVA05G29770, ONIVA06G00890, ONIVA06G01550,
ONIVA06G02380, ONIVA06G04140, ONIVA06G04150, ONIVA06G04560, ONIVA06G04980, ONIVA06G05730, ONIVA06G07110, ONIVA06G08760, ONIVA06G09330, ONIVA06G09500, ONIVA06G10410, ONIVA06G11160, ONIVA06G11240, ONIVA06G12450, ONIVA06G13030, ONIVA06G14530, ONIVA06G14580, ONIVA06G14920, ONIVA06G16870, ONIVA06G17810, ONIVA06G19210, ONIVA06G19950, ONIVA06G22040, ONIVA06G22850, ONIVA06G26870,
ONIVA07G00120, ONIVA07G01160, ONIVA07G03200, ONIVA07G03430, ONIVA07G04740, ONIVA07G04960, ONIVA07G15930, ONIVA07G17850, ONIVA07G19580, ONIVA07G20350, ONIVA07G22070, ONIVA07G23020, ONIVA07G25300, ONIVA07G25860, ONIVA08G00530, ONIVA08G04370, ONIVA08G04490, ONIVA08G06990, ONIVA08G07520, ONIVA08G09630, ONIVA08G09850, ONIVA08G10360, ONIVA08G13380, ONIVA08G13620, ONIVA08G15540,
ONIVA08G16040, ONIVA08G16620, ONIVA08G17270, ONIVA08G17710, ONIVA08G17720, ONIVA08G19680, ONIVA08G19810, ONIVA08G21920, ONIVA08G22000, ONIVA08G23120, ONIVA08G23630, ONIVA08G26150, ONIVA09G00390, ONIVA09G02620, ONIVA09G02890, ONIVA09G03390, ONIVA09G03800, ONIVA09G04320, ONIVA09G04760, ONIVA09G04970, ONIVA09G05890, ONIVA09G06080, ONIVA09G09010, ONIVA09G09050, ONIVA09G09140,
ONIVA09G10110, ONIVA09G11510, ONIVA09G11770, ONIVA09G11780, ONIVA09G11990, ONIVA09G13270, ONIVA09G13990, ONIVA09G14150, ONIVA09G16100, ONIVA09G16520, ONIVA09G17180, ONIVA09G18000, ONIVA09G18740, ONIVA10G00410, ONIVA10G01530, ONIVA10G03860, ONIVA10G06210, ONIVA10G06930, ONIVA10G09000, ONIVA10G11730, ONIVA10G12140, ONIVA10G12350, ONIVA10G15240, ONIVA10G16720, ONIVA10G17930,
ONIVA10G18740, ONIVA10G18910, ONIVA10G20320, ONIVA10G21020, ONIVA10G21850, ONIVA11G01090, ONIVA11G03200, ONIVA11G03290, ONIVA11G06400, ONIVA11G09350, ONIVA11G10530, ONIVA11G12480, ONIVA11G13740, ONIVA11G14230, ONIVA11G16590, ONIVA11G18160, ONIVA11G18320, ONIVA11G20570, ONIVA11G20930, ONIVA11G22480, ONIVA11G22890, ONIVA11G22910, ONIVA11G22920, ONIVA11G23370, ONIVA12G00120,
ONIVA12G00270, ONIVA12G03200, ONIVA12G04130, ONIVA12G04700, ONIVA12G05860, ONIVA12G05930, ONIVA12G08190, ONIVA12G09940, ONIVA12G11000, ONIVA12G11530, ONIVA12G11790, ONIVA12G12360, ONIVA12G12430, ONIVA12G12470, ONIVA12G12750, ONIVA12G12810, ONIVA12G13540, ONIVA12G13750, ONIVA12G14530, ONIVA12G14950, ONIVA12G15310, ONIVA12G15780, ONIVA12G16090, ONIVA12G16130, ONIVA12G18080,
ONIVA12G18920
